# Streptomycin biosynthesis - Xylella fastidiosa M12
KEGG pathway xfm00521
Organism: Xylella fastidiosa M12 (Prokaryotes > Bacteria > other Gammaproteobacteria > Xylella)
The steps and any description are KEGG's general ones. This genome's genes are matched to them by orthology.
Class: Metabolism > Biosynthesis of other secondary metabolites

Streptomycin is an aminocyclitol-aminoglycoside antibiotic produced by Streptomyces griseus. Streptomycin consists of aminocyclitol (streptidine), 6-deoxyhexose (streptose), and N-methyl-L-glucosamine moieties, which are formed by independent biosynthetic pathways. All of the moieties are derived from D-glucose. The streptidine moiety is synthesized via myo-inositol, which is then oxidized at C-1 and transaminated to give scyllo-inosamine. After phosphorylation, the compound is transamidinated by arginine. The same procedure is repeated at the C-3 position. The streptose moiety is made from D-glucose via a dTDP-glucose pathway. The exact biosynthetic route for the N-methyl-L-glucosamine moiety is unknown, though the biosynthetic gene cluster have been proposed.

dTDP-L-Rha biosynthesis, Glc-1P => dTDP-L-Rha (module M00793, complete in this genome):
Step 1: D-Glucose 1-phosphate => dTDP-glucose. dTTP + D-Glucose 1-phosphate <=> Diphosphate + dTDP-glucose (R02328, EC 2.7.7.24). Catalysed by glucose-1-phosphate thymidylyltransferase: Xfasm12_0225.
Step 2: dTDP-glucose => dTDP-4-oxo-6-deoxy-D-glucose. dTDP-glucose <=> dTDP-4-oxo-6-deoxy-D-glucose + H2O (R06513, EC 4.2.1.46). Catalysed by dTDP-glucose 4,6-dehydratase: Xfasm12_0224.
Step 3: dTDP-4-oxo-6-deoxy-D-glucose <=> dTDP-4-dehydro-beta-L-rhamnose (R06514, EC 5.1.3.13). Catalysed by dTDP-4-dehydrorhamnose 3,5-epimerase: Xfasm12_0226.
Step 4: dTDP-4-dehydro-beta-L-rhamnose => dTDP-L-rhamnose. dTDP-L-rhamnose + NADP+ <=> dTDP-4-dehydro-beta-L-rhamnose + NADPH + H+ (R02777, EC 1.1.1.133). Catalysed by dTDP-4-dehydrorhamnose reductase: Xfasm12_0227.

Further reactions:
* D-Glucose 1-phosphate <=> D-Glucose 6-phosphate (R08639, EC 5.4.2.2). Catalysed by phosphomannomutase / phosphoglucomutase: Xfasm12_0128, Xfasm12_0229.
* 1D-myo-Inositol 3-phosphate => myo-Inositol. 1D-myo-Inositol 3-phosphate + H2O <=> myo-Inositol + Orthophosphate (R01187, EC 3.1.3.25). Catalysed by myo-inositol-1(or 4)-monophosphatase: Xfasm12_1636.
* D-Glucose => D-Glucose 6-phosphate. ATP + D-Glucose <=> ADP + D-Glucose 6-phosphate (R00299, EC 2.7.1.2). Catalysed by glucokinase: Xfasm12_0373, Xfasm12_0803.

Compounds on the reference map, across all species:
D-Glucose; D-Glucose 6-phosphate; D-Glucose 1-phosphate; myo-Inositol; Streptomycin; dTDP-4-dehydro-beta-L-rhamnose; 2,4,6/3,5-Pentahydroxycyclohexanone; dTDP-glucose; Streptidine 6-phosphate; Streptomycin 6-phosphate; 1-Amino-1-deoxy-scyllo-inositol; Dihydrostreptomycin 6-phosphate; 1-Amino-1-deoxy-scyllo-inositol 4-phosphate; 1-Guanidino-1-deoxy-scyllo-inositol 4-phosphate; 1D-1-Guanidino-3-amino-1,3-dideoxy-scyllo-inositol; dTDP-L-rhamnose; dTDP-L-dihydrostreptose; 1D-myo-Inositol 3-phosphate; 1-Guanidino-1-deoxy-scyllo-inositol; 1D-1-Guanidino-1-deoxy-3-dehydro-scyllo-inositol; O-(1->4)-alpha-L-Dihydrostreptosyl-streptidine 6-phosphate; NDP-N-methyl-L-glucosamine; N1-Amidinostreptamine 6-phosphate; dTDP-4-oxo-6-deoxy-D-glucose

Modules complete in this genome:
* dTDP-L-Rha biosynthesis, Glc-1P => dTDP-L-Rha (M00793)

Drugs:
* Streptomycin (INN)

Related pathways:
* Polyketide sugar unit biosynthesis
